LSM6: predicted functional interactions
Reactome functional interaction network. Organism: Homo sapiens.

- LSM6 has a predicted functional interaction (classifier score) with CPSF2 (0.88), CWC15 (0.94), CWC27 (0.89), DCPS (0.91), DHX16 (0.95), EXOSC8 (0.92), GEMIN2 (0.89), MAGOH (0.89), PAN2 (0.89), PLRG1 (0.93), RBM22 (0.96), RIOK1 (0.89), TUT1 (0.91).